Organism: Schizopora paradoxa. Proteins placed by automatic annotation (unreviewed entries).

Other members. Genes: SCHPADRAFT_910376 (A0A0H2RAA6)

Pathway: L-lysine degradation via saccharopine pathway (amino-acid degradation) in Schizopora paradoxa.
